A KEGG organism pathway
Organism: Nicotiana sylvestris (wood tobacco) (Eukaryotes > Plants > Eudicots > Nightshade family)
Derived from the reference map by orthology, which does not show that the pathway is active here.

## Genes
  104210236: long chain base biosynthesis protein 1-like [K00654; EC 2.3.1.50]
  104213613: long chain base biosynthesis protein 2a [K00654; EC 2.3.1.50]
  104247438: long chain base biosynthesis protein 1-like [K00654; EC 2.3.1.50]
  104212756: 3-dehydrosphinganine reductase TSC10A-like [K04708; EC 1.1.1.102]
  104235090: 3-dehydrosphinganine reductase TSC10A-like [K04708; EC 1.1.1.102]
  104212603: uncharacterized protein isoform X1 [K17108; EC 3.2.1.45]
  104214298: uncharacterized protein isoform X1 [K17108; EC 3.2.1.45]
  104234153: uncharacterized protein [K17108; EC 3.2.1.45]
  104210119: serine/threonine-protein phosphatase PP2A catalytic subunit-like [K04382; EC 3.1.3.16]
  104230848: serine/threonine-protein phosphatase PP2A-5 catalytic subunit [K04382; EC 3.1.3.16]
  104241745: serine/threonine-protein phosphatase PP2A-2 catalytic subunit [K04382; EC 3.1.3.16]
  104245203: serine/threonine-protein phosphatase PP2A-2 catalytic subunit [K04382; EC 3.1.3.16]
  104245928: serine/threonine-protein phosphatase PP2A-2 catalytic subunit [K04382; EC 3.1.3.16]
  104249743: serine/threonine-protein phosphatase PP2A catalytic subunit [K04382; EC 3.1.3.16]
  104216455: serine/threonine-protein phosphatase 2A 65 kDa regulatory subunit A beta isoform-like isoform X1 [K03456]
  104217882: serine/threonine-protein phosphatase 2A 65 kDa regulatory subunit A beta isoform [K03456]
  104226350: serine/threonine-protein phosphatase 2A 65 kDa regulatory subunit A beta isoform-like [K03456]
  104210757: serine/threonine protein phosphatase 2A 55 kDa regulatory subunit B beta isoform-like isoform X1 [K04354]
  104226218: serine/threonine protein phosphatase 2A 55 kDa regulatory subunit B beta isoform-like isoform X1 [K04354]
  104226436: serine/threonine protein phosphatase 2A 55 kDa regulatory subunit B beta isoform-like isoform X1 [K04354]
  104238037: serine/threonine protein phosphatase 2A 55 kDa regulatory subunit B beta isoform isoform X1 [K04354]
  104218636: serine/threonine protein phosphatase 2A regulatory subunit B''beta-like [K11583]
  104223806: probable serine/threonine-protein phosphatase 2A regulatory subunit B'' subunit TON2 [K11583]
  104246835: serine/threonine protein phosphatase 2A regulatory subunit B''beta-like isoform X1 [K11583]
  104214478: serine/threonine protein phosphatase 2A 57 kDa regulatory subunit B' theta isoform-like isoform X1 [K11584]
  104219333: serine/threonine protein phosphatase 2A 57 kDa regulatory subunit B' beta isoform-like [K11584]
  104223014: serine/threonine protein phosphatase 2A 57 kDa regulatory subunit B' theta isoform-like [K11584]
  104229145: serine/threonine protein phosphatase 2A 57 kDa regulatory subunit B' theta isoform-like [K11584]
  104234968: serine/threonine protein phosphatase 2A 59 kDa regulatory subunit B' gamma isoform-like [K11584]
  104239433: serine/threonine protein phosphatase 2A 57 kDa regulatory subunit B' beta isoform-like [K11584]
  104239812: serine/threonine protein phosphatase 2A 57 kDa regulatory subunit B' kappa isoform-like [K11584]
  104244104: serine/threonine protein phosphatase 2A 57 kDa regulatory subunit B' kappa isoform-like [K11584]
  104244971: serine/threonine protein phosphatase 2A 57 kDa regulatory subunit B' kappa isoform [K11584]
  104249637: serine/threonine protein phosphatase 2A 57 kDa regulatory subunit B' beta isoform-like [K11584]

This pathway is Cornified envelope formation - Nicotiana sylvestris (wood tobacco).
KEGG pathway nsy04382
Class: Organismal Systems > Development and regeneration
